Polyketide sugar unit biosynthesis - Planktothrix pseudagardhii
KEGG pathway ppsu00523
Organism: Planktothrix pseudagardhii (Prokaryotes > Bacteria > Cyanobacteriota > Planktothrix)
Projected from a reference pathway through KEGG orthologs, so not all of it need apply to this organism.
Class: Metabolism > Metabolism of terpenoids and polyketides

## dTDP-L-Rha biosynthesis, Glc-1P => dTDP-L-Rha (module M00793, complete in this genome)
1) D-Glucose 1-phosphate => dTDP-glucose. dTTP + D-Glucose 1-phosphate <=> Diphosphate + dTDP-glucose (R02328, EC 2.7.7.24). Catalysed by glucose-1-phosphate thymidylyltransferase: oleS (NO713_05642).
2) dTDP-glucose => dTDP-4-oxo-6-deoxy-D-glucose. dTDP-glucose <=> dTDP-4-oxo-6-deoxy-D-glucose + H2O (R06513, EC 4.2.1.46). Catalysed by dTDP-glucose 4,6-dehydratase: rfbB (NO713_03189).
3) dTDP-4-oxo-6-deoxy-D-glucose <=> dTDP-4-dehydro-beta-L-rhamnose (R06514, EC 5.1.3.13). Catalysed by dTDP-4-dehydrorhamnose 3,5-epimerase: rmlC (NO713_05644).
4) dTDP-4-dehydro-beta-L-rhamnose => dTDP-L-rhamnose. dTDP-L-rhamnose + NADP+ <=> dTDP-4-dehydro-beta-L-rhamnose + NADPH + H+ (R02777, EC 1.1.1.133). Catalysed by dTDP-4-dehydrorhamnose reductase: mat2b (NO713_03331), rmlD (NO713_05643).

## Modules complete in this genome
dTDP-L-Rha biosynthesis, Glc-1P => dTDP-L-Rha (M00793)
